Na+-translocating Fd:NADH oxidoreductase in Basilea psittacipulmonis DSM 24701

Genome GCF_000743945.1 (Betaproteobacteria); 1 of 6 orthologous groups present.

- RnfB, Na+-translocating ferredoxin:NAD+ oxidoreductase RNF, RnfB subunit (COG2878; EC 7.2.1.2): IX83_RS01350 (WP_038498304.1, 193 aa)
Not found in this genome: RnfA (COG4657), RnfC (COG4656), RnfD (COG4658), RnfE (COG4660), RnfG (COG4659)
